Organism: Pedobacter aquae. Proteins placed by automatic annotation (unreviewed entries).

Sub-pathway: CMP-3-deoxy-D-manno-octulosonate from 3-deoxy-D-manno-octulosonate and CTP
Step 1 of 1: 3-deoxy-manno-octulosonate cytidylyltransferase (EC 2.7.7.38). Genes: kdsB (FYC62_07315, A0A5C0VJV4)
  3-deoxy-alpha-D-manno-oct-2-ulosonate + CTP = CMP-3-deoxy-beta-D-manno-octulosonate + diphosphate [RHEA:23448]

Pathway: CMP-3-deoxy-D-manno-octulosonate biosynthesis (nucleotide-sugar biosynthesis) in Pedobacter aquae.
